Organism: Frankia casuarinae. Proteins placed by automatic annotation (unreviewed entries).

Sub-pathway: dimethylallyl diphosphate from (2E)-4-hydroxy-3-methylbutenyl diphosphate
Step 1 of 1: 4-hydroxy-3-methylbut-2-enyl diphosphate reductase (EC 1.17.7.4). Genes: ispH (Francci3_3881, Q2J661), ispH (Francci3_0824, Q2JET4)
  dimethylallyl diphosphate + 2 oxidized [2Fe-2S]-[ferredoxin] + H2O = (2E)-4-hydroxy-3-methylbut-2-enyl diphosphate + 2 reduced [2Fe-2S]-[ferredoxin] + 2 H(+) [RHEA:24825]
  isopentenyl diphosphate + 2 oxidized [2Fe-2S]-[ferredoxin] + H2O = (2E)-4-hydroxy-3-methylbut-2-enyl diphosphate + 2 reduced [2Fe-2S]-[ferredoxin] + 2 H(+) [RHEA:24488]

Sub-pathway: dimethylallyl diphosphate from isopentenyl diphosphate
Step 1 of 1: isopentenyl-diphosphate Delta-isomerase (EC 5.3.3.2). Genes: idi (Francci3_4188, Q2J5A6)
  isopentenyl diphosphate = dimethylallyl diphosphate [RHEA:23284]

Pathway: dimethylallyl diphosphate biosynthesis (isoprenoid biosynthesis) in Frankia casuarinae.
